DNA replication in Sphingobium cloacae

Class: Genetic information processing. Proteins placed by automatic annotation (unreviewed entries).

Member: ribonucleoside-diphosphate reductase (EC 1.17.4.1). Genes: SCLO_1016670 (A0A1E1F2G1), SCLO_1016680 (A0A1E1F2G5)
  a 2'-deoxyribonucleoside 5'-diphosphate + [thioredoxin]-disulfide + H2O = a ribonucleoside 5'-diphosphate + [thioredoxin]-dithiol [RHEA:23252]
